EMBL GEMs Holophaga foetida DSM 6591: Exchange and demand reactions
Organism: Holophaga foetida DSM 6591
137 reactions.

Boundary reactions, extracellular space, both ways: H2O; H+; 2-Phosphoglycolate; 3,4-Dihydroxybenzoate; L-Leucine; 3'-AMP; 3'-cmp; 3'-GMP; 3-Methylbutanoic acid; 3-Oxoadipate; 3'-UMP; 4-Hydroxybenzaldehyde; 4-Hydroxy-benzyl alcohol; 4-Hydroxybenzoate; L-Alanine; Chloride; Acetoacetate; Acetaldehyde; Acetate; Choline; Phosphate; Ammonium; 2-Oxoglutarate; L-Cysteine; L-Threonine; Cys-Gly; Maltose; Fe3+; L-Lysine; L-Phenylalanine; Arsenite; Arsenate; Potassium; Methanol; Butanol; Butyrate (n-C4:0); Benzyl alcohol; Benzoate; Calcium; Cellulose (n=6 repeating units); Choline sulfate; Citrate; Magnesium; Mn2+; Co2+; Zinc; Formate; Oxalate; CO2; P-Cresol; Cu2+; O2; L-Glutamate; Cytidine; Decanoate (n-C10:0); Deoxycytidine; Dodecanoate (n-C12:0); Dihydroxyacetone; D-Lactate; Dimethyl sulfide; Dimethyl sulfoxide; Phosphoethanolamine KDO(2)-lipid (A); D-Galacturonate; Hexadecanoate (n-C16:0); Hexadecenoate (n-C16:1); Octadecanoate (n-C18:0); Octadecenoate (n-C18:1); Tetradecanoate (n-C14:0); Ethanolamine; Ethanol; H2; Fe2+; D-Glucose 1-phosphate; Alpha-D-Galactose 1-phosphate; Galactitol; Reduced glutathione; D-Glucuronate; D-Glyceraldehyde; Glycine betaine; Glycolate; Glycerol; 4-Amino-4-deoxy-L-arabinose modified core oligosaccharide lipid A (G. metallireducens, variant 1); 4-Amino-4-deoxy-L-arabinose modified core oligosaccharide lipid A (G. metallireducens, variant 2); Oxidized glutathione; Hydrogen peroxide; Guanine; Hydrogen sulfide; 3-hydroxycinnamic acid; Hexanesulfonate; 4-Hydroxyphenylacetate; 3-(3-hydroxy-phenyl)propionate; Hypoxanthine; Hexanoate (n-C6:0); Taurine; Isobutyrate; Indole 3 acetaldehyde; L-Isoleucine; KDO(2)-lipid IV(A); L-alanine-L-glutamate; KDO(2)-lipid (A); L-Lactate; D-Mannose 6-phosphate; Molybdate; Undecaprenyl diphosphate; Nitrous oxide; NMN; Nitrite; N Ribosylnicotinamide C11H15N2O5; Nitrate; Uridine; Octanoate (n-C8:0); Phenylacetaldehyde; Propionate (n-C3:0); Putrescine; Pyruvate; Sulfate; Urate; L-Valine; Spermidine; Urea; Sulfite; Sulfur; Thymidine; Toluene; Thiosulfate; Tetradecenoate (n-C14:1); Undecaprenyl phosphate; Uracil; Xanthine.

Boundary reactions, cytosol, leaves the system: 2-Octaprenyl-6-hydroxyphenol; P-Cresol; 4-Hydroxy-benzyl alcohol; 5'-deoxyribose; Bis-molybdopterin guanine dinucleotide; Heme O; Lipoate (protein bound); Siroheme.